Organism: Saccharum spontaneum
Source: MapMan bin assignment (PLAZA 5.0)

Genes assigned to this bin (350):
Sspon.05G0032850-2D, Sspon.08G0016300-1A, Sspon.01G0008840-1P, Sspon.08G0020420-2C, Sspon.04G0014100-2B, Sspon.05G0020640-3C, Sspon.06G0024580-1P, Sspon.02G0011250-2B, Sspon.04G0009720-1A, Sspon.06G0012880-3C, Sspon.01G0030860-3D, Sspon.05G0009100-2C, Sspon.01G0029280-1P, Sspon.03G0018260-2B, Sspon.07G0034490-1C, Sspon.07G0007590-2B, Sspon.04G0009710-4P, Sspon.07G0017230-1A, Sspon.07G0017230-3D, Sspon.01G0029280-2B, Sspon.02G0037950-2C, Sspon.06G0010940-3C, Sspon.01G0008840-3C, Sspon.01G0008840-4D, Sspon.04G0003500-4D,
Sspon.04G0010300-3D, Sspon.04G0024580-3D, Sspon.05G0019180-3C, Sspon.06G0013480-1P, Sspon.06G0012880-1A, Sspon.01G0007340-3D, Sspon.02G0027090-3C, Sspon.08G0029670-1D, Sspon.08G0010230-4D, Sspon.01G0059240-1D, Sspon.03G0022860-1A, Sspon.01G0015060-3C, Sspon.04G0009710-2P, Sspon.01G0029280-5P, Sspon.02G0011250-3C, Sspon.08G0007990-1A, Sspon.03G0001670-2B, Sspon.03G0000160-3D, Sspon.01G0042440-1B, Sspon.05G0020650-3P, Sspon.05G0008880-2C, Sspon.08G0007990-2B, Sspon.03G0000160-2C, Sspon.06G0012880-1P, Sspon.05G0010800-1P,
Sspon.01G0001940-3D, Sspon.05G0029330-1B, Sspon.02G0011250-1P, Sspon.06G0013480-1A, Sspon.02G0020600-1P, Sspon.01G0008840-4P, Sspon.02G0032050-2B, Sspon.03G0025270-2C, Sspon.02G0010630-2B, Sspon.05G0015240-3C, Sspon.03G0017800-2B, Sspon.01G0023330-1A, Sspon.01G0008870-4D, Sspon.05G0020640-1P, Sspon.04G0010300-2B, Sspon.03G0026820-1B, Sspon.07G0036500-1D, Sspon.01G0023640-1A, Sspon.02G0031110-1A, Sspon.03G0017800-3C, Sspon.05G0006290-1A, Sspon.03G0001670-4D, Sspon.02G0031110-2C, Sspon.01G0001190-1A, Sspon.01G0015060-2B,
Sspon.05G0008900-2D, Sspon.03G0001670-1A, Sspon.03G0026820-2C, Sspon.05G0008910-1P, Sspon.04G0031350-2D, Sspon.06G0009610-3C, Sspon.04G0004240-3D, Sspon.02G0022250-3C, Sspon.06G0024580-2C, Sspon.03G0009960-1A, Sspon.03G0040660-2P, Sspon.08G0010220-3D, Sspon.07G0007590-1T, Sspon.02G0005070-2B, Sspon.01G0010550-3D, Sspon.07G0024330-2D, Sspon.04G0009100-1A, Sspon.02G0015260-1P, Sspon.04G0007420-1A, Sspon.06G0003890-1P, Sspon.01G0023640-4D, Sspon.01G0034340-1B, Sspon.04G0009710-2B, Sspon.01G0001190-3D, Sspon.05G0006290-3C,
Sspon.01G0008870-2B, Sspon.07G0001320-4D, Sspon.02G0027090-2B, Sspon.06G0012880-4D, Sspon.01G0008870-1A, Sspon.08G0000770-2C, Sspon.05G0020040-1A, Sspon.08G0000770-3D, Sspon.03G0001670-3C, Sspon.05G0020650-1P, Sspon.03G0001860-3C, Sspon.07G0019480-2C, Sspon.02G0032050-1A, Sspon.05G0020650-1A, Sspon.03G0018230-1A, Sspon.06G0031890-2D, Sspon.03G0022860-3C, Sspon.06G0005910-1A, Sspon.06G0028920-1C, Sspon.05G0020640-1A, Sspon.02G0011260-1A, Sspon.06G0009610-1A, Sspon.02G0036100-1B, Sspon.02G0032050-3C, Sspon.03G0002180-1A,
Sspon.08G0003810-2D, Sspon.01G0015060-1T, Sspon.02G0008330-2C, Sspon.06G0001130-1A, Sspon.08G0024550-1B, Sspon.01G0023640-1P, Sspon.05G0027840-1B, Sspon.03G0009960-2B, Sspon.08G0010220-2B, Sspon.06G0028920-2D, Sspon.05G0010800-1A, Sspon.04G0014100-4D, Sspon.08G0020420-1B, Sspon.04G0022660-1B, Sspon.05G0019180-4D, Sspon.05G0019300-1A, Sspon.02G0005070-2P, Sspon.03G0018260-1A, Sspon.02G0022250-4D, Sspon.05G0008910-3C, Sspon.08G0010260-2B, Sspon.04G0009710-3P, Sspon.07G0011330-2C, Sspon.07G0034910-1C, Sspon.05G0013150-2B,
Sspon.03G0040660-1P, Sspon.01G0029280-1A, Sspon.03G0017190-1A, Sspon.04G0000480-2B, Sspon.01G0001940-1A, Sspon.05G0024050-2C, Sspon.02G0038600-1B, Sspon.05G0015240-4D, Sspon.03G0002180-1P, Sspon.03G0031890-2D, Sspon.06G0010940-1A, Sspon.01G0010550-2B, Sspon.01G0013390-3D, Sspon.01G0029280-4D, Sspon.07G0024330-1B, Sspon.03G0017190-1P, Sspon.03G0001860-2B, Sspon.06G0001130-3D, Sspon.02G0027090-4D, Sspon.03G0026820-3D, Sspon.03G0031890-1B, Sspon.02G0015260-1A, Sspon.03G0017190-2B, Sspon.07G0001320-2B, Sspon.01G0008840-2P,
Sspon.04G0009710-5P, Sspon.04G0035430-1D, Sspon.03G0011440-2C, Sspon.05G0032850-1C, Sspon.04G0010300-1A, Sspon.06G0013480-4D, Sspon.03G0025270-1A, Sspon.03G0009960-4D, Sspon.03G0022860-2B, Sspon.05G0019180-2B, Sspon.01G0013390-2C, Sspon.01G0023640-3C, Sspon.07G0020380-2C, Sspon.06G0012880-2B, Sspon.02G0020600-1A, Sspon.03G0017190-4D, Sspon.06G0005910-3D, Sspon.04G0009100-2B, Sspon.07G0001320-3C, Sspon.02G0054260-1C, Sspon.02G0011250-1A, Sspon.02G0005070-1P, Sspon.07G0011330-1A, Sspon.06G0013480-2B, Sspon.03G0011450-1A,
Sspon.01G0008840-1A, Sspon.02G0036100-2C, Sspon.01G0007700-1A, Sspon.05G0013150-2P, Sspon.05G0020650-4D, Sspon.06G0031890-1C, Sspon.05G0013150-1A, Sspon.08G0003810-1T, Sspon.01G0022810-1A, Sspon.02G0020600-1T, Sspon.02G0014720-1T, Sspon.01G0001190-2B, Sspon.08G0021480-1B, Sspon.01G0023640-2B, Sspon.06G0001780-1A, Sspon.01G0029280-3P, Sspon.01G0008870-2P, Sspon.07G0025430-1B, Sspon.03G0017800-1A, Sspon.05G0023210-1B, Sspon.05G0013150-4D, Sspon.01G0008840-3P, Sspon.01G0042440-2P, Sspon.02G0011250-4D, Sspon.06G0003890-3C,
Sspon.03G0001860-1P, Sspon.02G0008330-1A, Sspon.01G0029280-2P, Sspon.05G0006290-2B, Sspon.02G0027090-1A, Sspon.05G0029190-2C, Sspon.07G0020380-1A, Sspon.05G0015240-2B, Sspon.04G0009710-4D, Sspon.07G0024330-1P, Sspon.06G0001130-2C, Sspon.08G0013060-2D, Sspon.03G0009960-3C, Sspon.08G0016300-2B, Sspon.02G0010630-1A, Sspon.05G0008910-1A, Sspon.08G0007270-2C, Sspon.04G0009710-1P, Sspon.03G0017190-3C, Sspon.04G0000430-1A, Sspon.05G0029190-1B, Sspon.03G0011440-1A, Sspon.01G0063470-1D, Sspon.03G0011450-2D, Sspon.03G0001670-1P,
Sspon.08G0010260-1A, Sspon.05G0025100-2C, Sspon.01G0029280-4P, Sspon.02G0015260-2D, Sspon.02G0011260-2B, Sspon.08G0007990-4D, Sspon.02G0013400-1A, Sspon.08G0003810-1A, Sspon.02G0005070-1A, Sspon.07G0017230-2B, Sspon.04G0014100-3C, Sspon.04G0014100-1A, Sspon.02G0011260-1T, Sspon.04G0007420-2B, Sspon.01G0029280-3C, Sspon.01G0001940-2B, Sspon.05G0015240-1A, Sspon.02G0013400-2B, Sspon.02G0022250-2B, Sspon.08G0000770-1P, Sspon.05G0010800-2C, Sspon.02G0022250-1A, Sspon.08G0010220-1A, Sspon.04G0024580-1B, Sspon.01G0034390-1B,
Sspon.05G0029190-1P, Sspon.06G0010940-2B, Sspon.04G0009100-3D, Sspon.08G0007990-3C, Sspon.04G0007420-4D, Sspon.03G0040250-1P, Sspon.01G0013390-2P, Sspon.02G0011260-4D, Sspon.04G0035420-1D, Sspon.06G0013480-3C, Sspon.05G0020650-3C, Sspon.04G0009710-1A, Sspon.04G0024580-2C, Sspon.01G0042440-2D, Sspon.01G0008870-3C, Sspon.05G0013150-3C, Sspon.05G0027840-2C, Sspon.03G0018230-2C, Sspon.03G0001860-1A, Sspon.01G0013390-1P, Sspon.02G0031110-3D, Sspon.03G0001860-4D, Sspon.03G0002180-2D, Sspon.03G0040660-1C, Sspon.06G0005910-2B,
Sspon.08G0020420-3D, Sspon.06G0010940-4D, Sspon.02G0022250-1T, Sspon.04G0000480-1A, Sspon.08G0010270-1A, Sspon.01G0013390-1A, Sspon.05G0007380-2C, Sspon.05G0008910-2B, Sspon.02G0011260-3C, Sspon.06G0001780-2B, Sspon.05G0020040-2D, Sspon.04G0003490-1A, Sspon.03G0018230-3D, Sspon.02G0037950-1B, Sspon.01G0008870-1P, Sspon.04G0009710-3C, Sspon.05G0024050-1B, Sspon.05G0020650-2P, Sspon.08G0000770-1A, Sspon.03G0035360-1B, Sspon.02G0008350-1A, Sspon.08G0013060-1A, Sspon.04G0000480-3C, Sspon.06G0003890-2B, Sspon.02G0020600-2B,
Sspon.06G0009610-2B, Sspon.07G0007590-1A, Sspon.01G0042440-1P, Sspon.02G0008350-2B, Sspon.05G0006290-4D, Sspon.04G0003490-2C, Sspon.05G0019180-1A, Sspon.06G0024580-1B, Sspon.05G0008910-4D, Sspon.01G0015060-1A, Sspon.05G0013150-1P, Sspon.05G0020650-2B, Sspon.07G0036070-1D, Sspon.01G0008840-2B, Sspon.05G0020640-2B, Sspon.02G0014720-2C, Sspon.07G0020380-3D, Sspon.02G0020600-3C, Sspon.01G0015060-4D, Sspon.03G0000160-1A, Sspon.05G0023210-2C, Sspon.06G0012880-2P, Sspon.04G0007420-3C, Sspon.05G0009100-1A, Sspon.04G0003490-1P

MapMan bin: RNA biosynthesis > transcriptional regulation > transcription factor (NAC)
Identifier: 15.5.17
Parent bin: RNA biosynthesis > transcriptional regulation
